Pyrimidine catabolism in Mitsuokella jalaludinii ERR1022286
Subsystem of AGORA2 Mitsuokella jalaludinii ERR1022286, a genome-scale metabolic model of Mitsuokella jalaludinii ERR1022286, version 2.01. It holds 11 reactions and 6 genes.
Reactions are grouped by the subsystem they have in other AGORA2 strains.

reaction | equation | compartment | EC | gene rule | PMID
DCMPDA: DCMP Deaminase | dCMP + H2O + H+ <=> dUMP + Ammonium | cytoplasm | 3.5.4.12 | ERR1022286.contigs.RAST.CDS.1700 | -
NTD1: 5-Nucleotidase (dUMP) | dUMP + H2O => Deoxyuridine + phosphate | cytoplasm | 3.1.3.5, 3.1.3.89 | ERR1022286.contigs.RAST.CDS.380 or ERR1022286.contigs.RAST.CDS.1309 | -
DUTPDP: DUTP Diphosphatase | dUTP + H2O => dUMP + H+ + Diphosphate | cytoplasm | 3.6.1.-, 3.6.1.23, 3.6.1.9 | ERR1022286.contigs.RAST.CDS.485 | -
NTD2: 5-Nucleotidase (UMP) | H2O + UMP => phosphate + Uridine | cytoplasm | 3.1.3.5 | ERR1022286.contigs.RAST.CDS.380 | -
PYNP2r: Pyrimidine-Nucleoside Phosphorylase (Uracil) | phosphate + Uridine <=> alpha-D-Ribose 1-phosphate + uracil | cytoplasm | 2.4.2.2, 2.4.2.3 | ERR1022286.contigs.RAST.CDS.200 | -
PYNP1r: pyrimidine nucleoside phosphorylase cytosine | cytosine + alpha-D-Ribose 1-phosphate <=> Cytidine + phosphate | cytoplasm | 2.4.2.2 | ERR1022286.contigs.RAST.CDS.200 | -
CYTD: Cytidine Deaminase | Cytidine + H2O + H+ => Ammonium + Uridine | cytoplasm | 3.5.4.5 | ERR1022286.contigs.RAST.CDS.201 | -
NTD3: 5-Nucleotidase (dCMP) | dCMP + H2O => Deoxycytidine + phosphate | cytoplasm | 3.1.3.5, 3.1.3.89 | ERR1022286.contigs.RAST.CDS.380 | -
DCYTD: Deoxycytidine Deaminase | Deoxycytidine + H2O + H+ => Deoxyuridine + Ammonium | cytoplasm | 3.5.4.5 | ERR1022286.contigs.RAST.CDS.201 | -
NTD4: 5-Nucleotidase (CMP) | CMP + H2O => Cytidine + phosphate | cytoplasm | 3.1.3.5, 3.1.3.91 | ERR1022286.contigs.RAST.CDS.380 | -
NTD5: 5-Nucleotidase (dTMP) | dTMP + H2O => phosphate + Thymidine | cytoplasm | 3.1.3.35, 3.1.3.5, 3.1.3.89 | ERR1022286.contigs.RAST.CDS.380 | -